Quorum sensing - Bradyrhizobium ontarionense
KEGG pathway boy02024
Organism: Bradyrhizobium ontarionense (Prokaryotes > Bacteria > Alphaproteobacteria > Bradyrhizobium)
Genes are placed on KEGG's reference pathway by orthology. The organism may not use every step.
Only part of this genome's gene assignments is listed here.
Class: Cellular Processes > Cellular community - prokaryotes

Genes:
  LQG66_11465: long-chain-fatty-acid---CoA ligase [K01897; EC 6.2.1.3]
  pimA (LQG66_19885): dicarboxylate--CoA ligase PimA [K01897; EC 6.2.1.3]
  LQG66_26700: long-chain-fatty-acid---CoA ligase [K01897; EC 6.2.1.3]
  LQG66_26735: long-chain-fatty-acid---CoA ligase [K01897; EC 6.2.1.3]
  LQG66_27280: long-chain-fatty-acid---CoA ligase [K01897; EC 6.2.1.3]
  LQG66_28215: long-chain-fatty-acid---CoA ligase [K01897; EC 6.2.1.3]
  LQG66_34980: long-chain-fatty-acid---CoA ligase [K01897; EC 6.2.1.3]
  LQG66_11360: branched-chain amino acid ABC transporter ATP-binding protein/permease [K01995]
  LQG66_19905: ABC transporter ATP-binding protein [K01996]
  LQG66_13525: ABC transporter permease [K01997]
  LQG66_11650: branched-chain amino acid ABC transporter permease [K01998]
  LQG66_26295: branched-chain amino acid ABC transporter permease [K01998]
  LQG66_05140: ABC transporter substrate-binding protein [K01999]
  LQG66_19925: ABC transporter substrate-binding protein [K01999]
  LQG66_23845: ABC transporter substrate-binding protein [K01999]
  LQG66_24670: ABC transporter substrate-binding protein [K01999]
  LQG66_26985: ABC transporter substrate-binding protein [K01999]
  LQG66_29960: ABC transporter substrate-binding protein [K01999]
  LQG66_33165: ABC transporter substrate-binding protein [K01999]
  LQG66_33855: ABC transporter substrate-binding protein [K01999]
  LQG66_09445: ABC transporter ATP-binding protein [K02031]
  LQG66_19310: dipeptide ABC transporter ATP-binding protein [K02032]
  LQG66_10005: ABC transporter substrate-binding protein [K02035]
  LQG66_20280: ABC transporter substrate-binding protein [K02035]
  LQG66_11630: ABC transporter permease [K02054]
  secA (LQG66_24430): preprotein translocase subunit SecA [K03070; EC 7.4.2.8]
  secB (LQG66_23165): preprotein translocase subunit SecB [K03071]
  secE (LQG66_09325): preprotein translocase subunit SecE [K03073]
  secG (LQG66_06590): preprotein translocase subunit SecG [K03075]
  secY (LQG66_09115): preprotein translocase subunit SecY [K03076]
  ffh (LQG66_21815): signal recognition particle subunit SRP54 [K03106; EC 3.6.5.4]
  ftsY (LQG66_21775): fused signal recognition particle receptor [K03110]
  yajC (LQG66_06230): preprotein translocase subunit YajC [K03210]
  yidC (LQG66_25360): YidC/Oxa1 family membrane protein insertase [K03217]
  hfq (LQG66_05485): host factor-I protein [K03666]
  trbL (LQG66_25635): type IV secretion system protein TrbL [K07344]
  LQG66_30150: Crp/Fnr family transcriptional regulator [K10914]
  ribD (LQG66_07520): diaminohydroxyphosphoribosylaminopyrimidine deaminase / 5-amino-6-(5-phosphoribosylamino)uracil reductase [K11752; EC 3.5.4.26, 1.1.1.193]
  LQG66_05710: efflux transporter outer membrane subunit [K18139]
  trbB (LQG66_25610): type IV secretion system protein TrbB [K20527; EC 7.4.2.8]
  trbG (LQG66_25645): type IV secretion system protein TrbG [K20532]
